# PLEKHA8
Organism: Homo sapiens
Evidence: text mining, prediction, high-throughput screens or automatic expansion of pathway diagrams; not curated as such by hand
Identifier: Q96JA3
Protein name: Pleckstrin homology domain-containing family A member 8

Text-mined or predicted regulation:
- HIF1A (Hypoxia-inducible factor 1-alpha) regulates transcription of PLEKHA8 [HTRIdb, PAZAR, DoRothEA confidence D; PMID 19828020]
- Transcription factors without a cited paper, each regulates transcription of PLEKHA8: CEBPA, CTCF, E2F1, E2F4, EGR1, ESR1, ETS1, FOS, HNF4A, MITF, RUNX1, STAT1, TFAP2C [PAZAR, DoRothEA confidence D]; FOXA1 [HOCOMOCO, PAZAR, DoRothEA confidence C]; LEF1 [ReMap, DoRothEA confidence D]